Molybdopterin biosynthesis in Alteraurantiacibacter aestuarii

Class: Cofactor biosynthesis. Proteins placed by automatic annotation (unreviewed entries).

Member: molybdopterin synthase (EC 2.8.1.12). Genes: GRI32_04160 (A0A844ZLM0)
  2 [molybdopterin-synthase sulfur-carrier protein]-C-terminal-Gly-aminoethanethioate + cyclic pyranopterin phosphate + H2O = molybdopterin + 2 [molybdopterin-synthase sulfur-carrier protein]-C-terminal Gly-Gly + 2 H(+) [RHEA:26333]
Member: GTP 3',8-cyclase (EC 4.1.99.22). Genes: moaA (GRI32_04170, A0A844ZKX9)
  GTP + AH2 + S-adenosyl-L-methionine = (8S)-3',8-cyclo-7,8-dihydroguanosine 5'-triphosphate + 5'-deoxyadenosine + L-methionine + A + H(+) [RHEA:49576]
